SLC22A12
Organism: Homo sapiens
Evidence: text mining, prediction, high-throughput screens or automatic expansion of pathway diagrams; not curated as such by hand
Identifier: Q96S37
Protein name: Solute carrier family 22 member 12

Text-mined or predicted regulation:
1. HNF1B (Hepatocyte nuclear factor 1-beta) induces transcription of SLC22A12 [ExTRI, GEREDB; PMID 17855651]
2. Transcription factors without a cited paper, each regulates transcription of SLC22A12: CEBPA [HOCOMOCO, PAZAR, DoRothEA confidence C]; E2F1, EGR1 [PAZAR, DoRothEA confidence D]; MYC [ENCODE-proximal]